A KEGG organism pathway
Organism: Anguilla anguilla (European eel) (Eukaryotes > Animals > Fishes > other Teleostei)
Derived from the reference map by orthology, which does not show that the pathway is active here.

## Genes
pop1 (118213422): ribonuclease P/MRP protein subunit POP1 [K01164; EC 3.1.26.5]
118234778: 18S ribosomal RNA [K01979]
118236791: 5S ribosomal RNA [K01981]
118234779: 28S ribosomal RNA [K01982]
118234780: 5.8S ribosomal RNA [K01986]
118211362: casein kinase II subunit alpha [K03097; EC 2.7.11.1]
118213130: casein kinase II subunit alpha-like isoform X1 [K03097; EC 2.7.11.1]
csnk2a2b (118215774): casein kinase II subunit alpha' [K03097; EC 2.7.11.1]
118226700: casein kinase II subunit alpha' [K03097; EC 2.7.11.1]
zgc:86598 (118234325): STKc_CK2_alpha domain-containing protein [K03097; EC 2.7.11.1]
118213539: casein kinase II subunit beta [K03115]
csnk2b (118233116): casein kinase II subunit beta [K03115]
eif6 (118211488): translation initiation factor 6 [K03264]
pop5 (118237330): ribonuclease P/MRP protein subunit POP5 [K03537; EC 3.1.26.5]
pop4 (118214741): ribonuclease P protein subunit POP4 [K03538; EC 3.1.26.5]
rpp30 (118218043): ribonuclease P/MRP protein subunit RPP1 [K03539; EC 3.1.26.5]
drosha (118225731): ribonuclease 3 [K03685; EC 3.1.26.3]
gtpbp4 (118224983): nucleolar GTP-binding protein [K06943]
riok1 (118233781): serine\/threonine-protein kinase RIO1 [K07178; EC 2.7.11.1]
riok2 (118206874): serine\/threonine-protein kinase RIO2 [K07179; EC 2.7.11.1]
nmd3 (118209548): 60S ribosomal export protein NMD3 [K07562]
118207101: GTP-binding nuclear protein Ran-like [K07936]
118228249: GTP-binding nuclear protein Ran [K07936]
rcl1 (118212604): RNA 3'-terminal phosphate cyclase-like protein [K11108]
gar1 (118232226): H/ACA ribonucleoprotein complex subunit 1 [K11128]
nhp2 (118222171): H/ACA ribonucleoprotein complex subunit 2 [K11129]
nop10 (118233677): H/ACA ribonucleoprotein complex subunit 3 [K11130]
dkc1 (118235775): H/ACA ribonucleoprotein complex subunit 4 [K11131; EC 5.4.99.-]
nob1 (118215050): RNA-binding protein NOB1 [K11883]
xrn1 (118229669): 5'-3' exoribonuclease 1 isoform X1 [K12618; EC 3.1.13.-]
xrn2 (118230053): 5'-3' exoribonuclease 2 [K12619; EC 3.1.13.-]
snu13b (118221066): U4/U6 small nuclear ribonucleoprotein SNU13 [K12845]
rexo2 (118235238): oligoribonuclease [K13288; EC 3.1.-.-]
zgc:153681 (118224062): nuclear RNA export factor [K14284]
nxt2 (118222217): NTF2-related export protein 1/2 [K14285]
xpo1b (118218053): exportin-1 isoform X1 [K14290]
xpo1a (118221093): exportin-1 [K14290]
118217435: small nucleolar RNA U3 [K14483]
nat10 (118215216): N-acetyltransferase 10 [K14521; EC 2.3.1.-]
rpp38 (118211143): ribonucleases P/MRP protein subunit RPP38 [K14523; EC 3.1.26.5]
rpp25l (118214014): ribonucleases P/MRP protein subunit RPP25 [K14525; EC 3.1.26.5]
118215583: ribonucleases P/MRP protein subunit RPP25 [K14525; EC 3.1.26.5]
rpp25b (118227153): ribonucleases P/MRP protein subunit RPP25 [K14525; EC 3.1.26.5]
pop7 (118235516): ribonuclease P/MRP protein subunit RPP20 [K14527; EC 3.1.26.5]
rpp40 (118225577): ribonucleases P/MRP protein subunit RPP40 [K14530; EC 3.1.26.5]
efl1 (118227564): ribosome assembly protein 1 [K14536; EC 3.6.5.-]
gnl2 (118222950): nuclear GTP-binding protein [K14537]
gnl3 (118207652): nuclear GTP-binding protein [K14538]
gnl3l (118211243): nuclear GTP-binding protein [K14538]
lsg1 (118226562): large subunit GTPase 1 [K14539; EC 3.6.1.-]
nol6 (118206314): U3 small nucleolar RNA-associated protein 22 [K14544]
rrp7a (118219476): ribosomal RNA-processing protein 7 [K14545]
wdr43 (118236376): U3 small nucleolar RNA-associated protein 5 [K14546]
utp4 (118215396): U3 small nucleolar RNA-associated protein 4 [K14548]
utp15 (118237232): U3 small nucleolar RNA-associated protein 15 [K14549]
heatr1 (118220774): U3 small nucleolar RNA-associated protein 10 [K14550]
wdr75 (118224311): NET1-associated nuclear protein 1 (U3 small nucleolar RNA-associated protein 17) [K14552]
utp18 (118217189): U3 small nucleolar RNA-associated protein 18 [K14553]
wdr36 (118213274): U3 small nucleolar RNA-associated protein 21 [K14554]
tbl3 (118217320): U3 small nucleolar RNA-associated protein 13 [K14555]
wdr3 (118214029): U3 small nucleolar RNA-associated protein 12 [K14556]
utp6 (118221091): U3 small nucleolar RNA-associated protein 6 [K14557]
pwp2h (118223862): periodic tryptophan protein 2 [K14558]
mphosph10 (118215631): U3 small nucleolar RNA-associated protein MPP10 [K14559]
imp3 (118230463): U3 small nucleolar ribonucleoprotein protein IMP3 [K14560]
imp4 (118207822): U3 small nucleolar ribonucleoprotein protein IMP4 [K14561]
fbl (118211919): rRNA 2'-O-methyltransferase fibrillarin [K14563; EC 2.1.1.-]
nop56 (118213324): nucleolar protein 56 [K14564]
118237562: nucleolar protein 56 [K14564]
nop58 (118213571): nucleolar protein 58 [K14565]
fcf1 (118207737): U3 small nucleolar RNA-associated protein 24 [K14566]
si:dkey-251i10.3 (118236607): U3 small nucleolar RNA-associated protein 14 [K14567]
emg1 (118226413): rRNA small subunit pseudouridine methyltransferase Nep1 [K14568; EC 2.1.1.260]
bms1 (118220648): ribosome biogenesis protein BMS1 [K14569]
118220178: RNA exonuclease [K14570; EC 3.1.-.-]
rexo1 (118226201): RNA exonuclease [K14570; EC 3.1.-.-]
nvl (118217989): ribosome biogenesis ATPase [K14571]
mdn1 (118230366): midasin [K14572]
rbm28 (118232442): nucleolar protein 4 [K14573]
sbds (118235948): ribosome maturation protein SDO1 [K14574]
afg2a (118231481): ATPase family gene 2 protein homolog A [K14575]
ak6 (118206283): adenylate kinase isoenzyme 6 [K18532; EC 2.7.4.3]

This pathway is Ribosome biogenesis in eukaryotes - Anguilla anguilla (European eel).
KEGG pathway aang03008
Class: Genetic Information Processing > Translation

Ribosomes are the cellular factories responsible for making proteins. In eukaryotes, ribosome biogenesis involves the production and correct assembly of four rRNAs and about 80 ribosomal proteins. It requires hundreds of factors not present in the mature particle. In the absence of these proteins, ribosome biogenesis is stalled and cell growth is terminated even under optimal growth conditions. The primary pre-rRNA transcript is assembled into the 90S pre-ribosome, which contains both 40S and 60S assembly factors. Within this complex, the pre-rRNA is cleaved. pre-60S ribosomes are subjected to several sequential processing steps in the nucleoplasm involving numerous assembly intermediates before it is exported to the cytoplasm and matured into the 60S ribosomal subunit. The pre-40S ribosome is matured to the small ribosomal subunit in the cytoplasm by cleavage.
